57171.3 (emmamglass/ProbioticsAndWomensHealth), a genome-scale metabolic model of Corynebacterium mucifaciens: subsystems with one or two reactions
The model file names no subsystems; reactions are grouped by the subsystem or pathway that their identifiers have in BiGG, VMH, KEGG or MetaCyc, so a group may be only a fragment of its pathway.
Gene identifiers with a prefix, such as cuv:CUREI_05290, appear to be sequence matches in KEGG and can belong to other species.

Aminoacyl-tRNA biosynthesis
1. Glu-Trna(Gln):L-Glutamine Amido-Ligase(Adp-Forming), EC 6.3.5.7
   ATP + L-Glutamine + Glu-tRNA(Gln) + H2O <-> ADP + L-Glutamate + Gln-tRNA(Gln) + Phosphate + H+  (cytosol)
   Genes: cuv:CUREI_05290 or cuv:CUREI_05220 or cuv:CUREI_05225
2. Asp-tRNA(Asn):L-glutamine amido-ligase (ADP-forming), EC 6.3.5.6
   Asn-tRNA(Asn) + ADP + Phosphate + L-Glutamate + 2 H+ <-> Asp-tRNA(Asn) + H2O + ATP + L-Glutamine  (cytosol)
   Genes: cuv:CUREI_05290 or cuv:CUREI_05220 or cuv:CUREI_05225

enterobacterial common antigen biosynthesis
1. Udp-N-Acetyl-D-Glucosamine:Undecaprenyl-Phosphate N-Acetyl-D-Glucosamine Phosphotransferase, EC 2.7.8.33
   UDP-N-acetylglucosamine + Undecaprenylphosphate <-> UMP + Undecaprenyl diphospho N-acetyl-glucosamine  (cytosol)
   Genes: cuv:CUREI_05035

cyanate degradation
1. Carbonic acid hydro-lyase, EC 4.2.1.1
   H2CO3 + H+ <-> H2O + CO2  (cytosol)
   Genes: cuv:CUREI_09720 or acta:C1701_21735 or mrm:A7982_13556

Caprolactam degradation
1. epsilon-Caprolactone lactonohydrolase, EC 3.1.1.-, 3.1.1.17
   2-Oxepanone + H2O -> 6-Hydroxyhexanoate + H+  (cytosol)
   Genes: rhw:BFN03_02880

Biosynthesis of ansamycins
1. 1-deoxy-1-imino-D-erythrose 4-phosphate synthase, EC 2.2.1.1
   ribose-5-phosphate + Aminofructose 6-phosphate <-> Iminoerythrose 4-phosphate + Sedoheptulose7-phosphate  (cytosol)
   Genes: apv:Apar_0129 or cgv:CGLAU_06675

Carbon fixation in photosynthetic organisms
1. Transketolase, Putative, EC 2.2.1.1
   D-fructose-6-phosphate + Glyceraldehyde3-phosphate <-> D-Erythrose4-phosphate + D-Xylulose5-phosphate  (cytosol)
   Genes: apv:Apar_0129 or cgv:CGLAU_06675
2. Sedoheptulose 1,7-Bisphosphate D-Glyceraldehyde-3-Phosphate-Lyase, EC 4.1.2.-, 4.1.2.13
   Glycerone-phosphate + D-Erythrose4-phosphate <-> Sedoheptulose 1,7-bisphosphate  (cytosol)
   Genes: cuv:CUREI_10045

Phenylpropanoid biosynthesis
1. S-Adenosyl-L-Methionine:Caffeoyl-Coa 3-O-Methyltransferase, EC 2.1.1.104
   5-Hydroxyferuloyl-CoA + S-Adenosyl-L-methionine <-> Sinapoyl-CoA + S-Adenosyl-homocysteine + H+  (cytosol)
   Genes: fsy:FsymDg_0641 or kit:CFP65_2063
2. Beta-D-Glucosyl-2-Coumarinate Glucohydrolase, EC 3.2.1.21
   beta-D-Glucosyl-2-coumarinate + H2O <-> beta-D-Glucose + 2-Coumarinate  (cytosol)
   Genes: noa:BKM31_32915 or mfol:DXT68_14260 or lxy:O159_27230

superpathway of seleno-compound metabolism
1. O3-Acetyl-L-serine acetate-lyase (adding hydrogen sulfide), EC 2.5.1.47
   Selenide + O-Acetyl-L-serine <-> Selenocysteine + Acetate  (cytosol)
   Genes: sesp:BN6_39490 or cuv:CUREI_09340

fatty acid beta-oxidation II (peroxisome)
1. Acyl-Coa Oxidase, EC 1.3.3.6
   Hexanoyl-CoA + O2 -> H2O2 + (2E)-Hexenoyl-CoA  (cytosol)
   Genes: fnu:FN1424

D-Alanine metabolism
1. ALAR, EC 5.1.1.1
   L-Alanine <-> D-Alanine  (cytosol)
   Genes: cuv:CUREI_01865 or caz:CARG_08065
2. ALAALAr, EC 6.3.2.4
   2 D-Alanine + ATP -> ADP + Phosphate + H+ + Ala-Ala  (cytosol)
   Genes: cuv:CUREI_05500

superpathway of cytosolic glycolysis (plants), pyruvate dehydrogenase and TCA cycle
1. 2-Oxoglutarate dehydrogenase complex, EC 1.2.1.M9, 1.2.4.2, 1.8.1.4
   2-Oxoglutarate + NAD + CoA <-> Succinyl-CoA + NADH + CO2  (cytosol)
   Genes: cuv:CUREI_08105 or dru:Desru_3401 or lil:LA_2115 or cuv:CUREI_00915 or ehr:EHR_12850 or cgl:NCgl1084

unsaturated, even numbered fatty acid beta-oxidation
1. Atech2, EC 4.2.1.119, 4.2.1.17, 4.2.1.55
   3-Hydroxybutanoyl-CoA <-> H2O + Crotonyl-CoA  (cytosol)
   Genes: dex:HWD60_13890 or cuv:CUREI_03920

glycerol degradation V
1. Phosphoenolpyruvate:glycerone phosphotransferase, EC 2.7.1.121
   Phosphoenolpyruvate + Glycerone -> Glycerone-phosphate + Pyruvate  (cytosol)
   Genes: ckp:ckrop_0150

Phosphonate and phosphinate metabolism
1. acetyl-CoA:demethylphosphinothricin N-acetyltransferase, EC 2.3.1.-, 2.3.1.183
   Demethylphosphinothricin + Acetyl-CoA <-> N-Adpt + CoA + H+  (cytosol)
   Genes: sxi:SXIM_43020
2. N-acetyldemethylphosphinothricin:L-alanine:L-alanine ligase(AMP-forming)
   N-Adpt + H2O + 3 ATP + 2 L-Alanine <-> N-Acetyldemethylphosphinothricin tripeptide + 3 PPi + 3 AMP + 6 H+  (cytosol)
   Genes: ag:CAJ14039

pyruvate fermentation to acetate and lactate I
1. Pyruvate Dehydrogenase, EC 1.2.1.-, 1.2.1.M10, 1.2.4.1
   NAD + CoA + Pyruvate <-> NADH + CO2 + Acetyl-CoA  (cytosol)
   Genes: cgv:CGLAU_08915 or dru:Desru_3401 or lil:LA_2115 or cuv:CUREI_00915 or ehr:EHR_12850

molybdenum cofactor biosynthesis
1. ATP:molybdopterin adenylyltransferase, EC 2.7.7.75
   Molybdopterin + ATP <-> 5'-O-{[({[(5aR,8R,9aR)-2-amino-4-oxo-6-sulfanyl-7-sulfido-3,5,5a,8,9a,10-hexahydro-4H-pyrano[3,2-g]pteridin-8-yl]methoxy}phosphinato)oxy]phosphinato}adenosine + PPi  (cytosol)
   Genes: aba:Acid345_4649 or rpne:NCTC8284_03738
2. Adenylyl-Molybdopterin:Molybdate Molybdate Transferase (Amp-Forming), EC 2.10.1.1
   Molybdate + 5'-O-{[({[(5aR,8R,9aR)-2-amino-4-oxo-6-sulfanyl-7-sulfido-3,5,5a,8,9a,10-hexahydro-4H-pyrano[3,2-g]pteridin-8-yl]methoxy}phosphinato)oxy]phosphinato}adenosine + H+ <-> Mo-molybdopterin + H2O + AMP  (cytosol)
   Genes: iva:Isova_2221 or aai:AARI_04680 or cuv:CUREI_03770 or lxl:KDY119_02433

Ascorbate and aldarate metabolism
1. D-Glucuronolactone:NAD+ oxidoreductase, EC 1.2.1.3
   Glucurone + 2 H2O + NAD <-> D-Glucarate + NADH + 3 H+  (cytosol)
   Genes: sld:T261_0279

Metabolism of xenobiotics by cytochrome P450
1. Trichloroethanol:NAD+ oxidoreductase, EC 1.1.1.1
   Chloral hydrate + NADH + H+ <-> Trichloroethanol + H2O + NAD  (cytosol)
   Genes: msm:MSMEG_6616 or bca:BCE_3521 or csan:E3227_04495 or ret:RHE_CH00460

Naphthalene degradation
1. Alcohol:Nad+ Oxidoreductase, EC 1.1.1.1
   (2-Naphthyl)methanol + NAD <-> 2-Naphthaldehyde + NADH + H+  (cytosol)
   Genes: msm:MSMEG_6616 or bca:BCE_3521 or csan:E3227_04495 or ret:RHE_CH00460
2. 1-Hydroxymethylnaphthalene:Nad+ Oxidoreductase, EC 1.1.1.1
   1-Naphthalenemethanol + NAD <-> 1-Naphthaldehyde + NADH + H+  (cytosol)
   Genes: msm:MSMEG_6616 or bca:BCE_3521 or csan:E3227_04495 or ret:RHE_CH00460

Retinol metabolism
1. Retinol Dehydrogenase, EC 1.1.1.1, 1.1.1.105
   Retinol + NAD <-> Retinal + NADH + H+  (cytosol)
   Genes: msm:MSMEG_6616 or bca:BCE_3521 or csan:E3227_04495 or ret:RHE_CH00460

Synthesis and degradation of ketone bodies
1. Succinyl-Coa:Acetoacetate Coa-Transferase, EC 2.8.3.5
   Acetoacetate + Succinyl-CoA <-> Acetoacetyl-CoA + Succinate  (cytosol)
   Genes: cuv:CUREI_03285 or cuv:CUREI_03280

Sphingolipid metabolism
1. Sulfatide sulfohydrolase, EC 3.1.6.1, 3.1.6.8
   Sulfatide + H2O <-> Cerebroside + Sulfate + H+  (cytosol)
   Genes: vir:X953_15095

Steroid hormone biosynthesis
1. Estrone 3-sulfate sulfohydrolase, EC 3.1.6.1, 3.1.6.2
   Estrone 3-sulfate + H2O -> Estrone + Sulfate + H+  (cytosol)
   Genes: vir:X953_15095

methanol oxidation to carbon dioxide
1. S-(Hydroxymethyl)Mycothiol:Nad+ Oxidoreductase, EC 1.1.1.306
   (1S,2R,3R,4S,5S,6R)-2,3,4,5,6-pentahydroxycyclohexyl 2-{[N-acetyl-S-(hydroxymethyl)-L-cysteinyl]amino}-2-deoxy-alpha-D-glucopyranoside + NAD <-> S-Formylmycothiol + NADH + H+  (cytosol)
   Genes: cuv:CUREI_00850 or bfa:Bfae_21860

Bisphenol degradation
1. 4-Hydroxyacetophenone Monooxygenase, EC 1.14.13.84
   4'-Hydroxyacetophenone + NADPH + O2 -> 4-Hydroxyphenylacetate + H2O + NADP  (cytosol)
   Genes: mauu:NCTC10437_01662
2. aryl-ester hydrolase, EC 3.1.1.-, 3.1.1.2
   H2O + 4-Hydroxyphenylacetate <-> Acetate + Quinol  (cytosol)

Butirosin and neomycin biosynthesis
1. FMNH2:NAD+ oxidoreductase, EC 1.5.1.-, 1.5.1.29, 1.5.1.39
   NAD + FMNH2 <-> NADH + FMN + H+  (cytosol)
   Genes: sdv:BN159_2429

Carbon fixation pathways in prokaryotes
1. Propanoyl-Coa:Nadp+ 2-Oxidoreductase, Nucleus, EC 1.3.1.-, 1.3.1.84
   NADP + Propionyl-CoA <-> NADPH + H+ + Acrylyl-CoA  (cytosol)
   Genes: niy:FQ775_13560 or pdx:Psed_3739 or cuv:CUREI_11175

Ether lipid metabolism
1. R07385, EC 3.1.4.4
   Plasmenylethanolamine + H2O <-> Aminoethanol + 2-Acyl-1-(1-alkenyl)-sn-glycero-3-phosphate + H+  (cytosol)
   Genes: byi:BYI23_B000170

N-Glycan biosynthesis
1. GDPmannose:dolichyl-phosphate O-beta-D-mannosyltransferase, EC 2.4.1.83
   H+ + GDP-mannose + Dolichyl phosphate <-> Dolichyl phosphate D-mannose + GDP  (cytosol)
   Genes: mpro:BJP34_31835 or cii:CIMIT_06275 or mba:Mbar_A1132

Geraniol degradation
1. 3-hydroxy-5-methylhex-4-enoyl-CoA hydro-lyase, EC 4.2.1.-, 4.2.1.17
   (2E)-5-Methylhexa-2,4-dienoyl-CoA + H2O <-> 3-Hydroxy-5-methylhex-4-enoyl-CoA  (cytosol)
   Genes: cuv:CUREI_03920

ribose phosphorylation
1. D-Ribose Pyranase, EC 5.-.-.-, 5.4.99.-, 5.4.99.62
   Ribose <-> beta-D-Ribofuranose  (cytosol)
   Genes: cgv:CGLAU_08820

Lipoic acid metabolism
1. octanoyl-[acp]:protein N6-octanoyltransferase, EC 2.3.1.181
   Apoprotein + Octanoyl-ACP <-> Protein N6-(octanoyl)lysine + H+ + ACP  (cytosol)
   Genes: cuv:CUREI_08130

Rapoport-Luebering glycolytic shunt
1. Mipp1, EC 3.1.3.80
   DPG + H2O <-> Phosphate + 2-Phospho-D-glycerate  (cytosol)
   Genes: fmo:C4N19_07540

Biosynthesis of unsaturated fatty acids
1. rxn07573, EC 1.1.1.-
   3-Oxostearoyl-CoA + NADPH + H+ <-> 3-Hydroxystearoyl-CoA + NADP  (cytosol)
   Genes: pxl:BS614_00855

Styrene degradation
1. Acrylamidase, EC 3.5.1.4
   Acrylamide + H2O -> Acrylate + NH3  (cytosol)
   Genes: cgv:CGLAU_07870 or lagg:B0E33_10030

rubber biosynthesis
1. Farnesyl Diphosphate:Isopentenyl Diphosphate Farnesyl Cistransferase, EC 2.5.1.-
   Isopentenyldiphosphate + Farnesyldiphosphate -> trans,trans,cis-Geranylgeranyl diphosphate + PPi + H+  (cytosol)

capsaicin biosynthesis
1. rxn41088_c
   Isobutyryl-CoA + 9 NADPH + 8 H+ + 2 Malonyl-acyl-carrierprotein- <-> (E)-8-methyl-6-nonenoate + 5 H2O + 9 NADP + CoA + 2 ACP  (cytosol)
2. RXN-8926
   3 H2O + H+ + Isobutyryl-CoA + 2 Malonyl-acyl-carrierprotein- <-> 4 O2 + CoA + 2 ACP + (E)-8-methyl-6-nonenoate  (cytosol)

nitrite-dependent anaerobic methane oxidation
1. R09996
   2 NO <-> O2 + N2  (cytosol)

iron reduction and absorption
1. RXN-9458.ce
   2 Fe2+ [extracellular] <-> 2 Fe2+ [cytosol]

oleoresin monoterpene volatiles biosynthesis
1. (-)-Beta-Phellandrene Synthase, EC 4.2.3.52
   Geranyldiphosphate -> PPi + H+ + (-)-beta-Phellandrene  (cytosol)

L-methionine biosynthesis IV (archaea)
1. rxn41427_c, EC 2.8.1.m
   2 Reduced-ferredoxins + 3 H+ + H2S + L-Aspartate4-semialdehyde <-> 2 Oxidized-ferredoxins + H2O + Homocysteine  (cytosol)

Monoterpenoid biosynthesis
1. Geranyl-Diphosphate Diphosphate-Lyase [Cyclizing, (-)-Endo-Fenchol-Forming], EC 4.2.3.10
   H2O + Geranyldiphosphate <-> Fenchyl alcohol + PPi + H+  (cytosol)

L-lysine biosynthesis I
1. L-Aspartate-4-Semialdehyde Hydro-Lyase (Adding Pyruvate And Cyclizing), EC 4.2.1.52
   Pyruvate + L-Aspartate4-semialdehyde -> Dihydrodipicolinate + 2 H2O + H+  (cytosol)

poly(ribitol phosphate) wall teichoic acid biosynthesis I (B. subtilis)
1. Udp-N-Acetyl-D-Mannosamine:N-Acetyl-Beta-D-Glucosaminyldiphosphoundecaprenol Beta-1,4-N-Acetylmannosaminyltransferase, EC 2.4.1.187
   UDP-N-acetyl-D-mannosamine + Undecaprenyl diphospho N-acetyl-glucosamine <-> N-Acetyl-beta-D-mannosaminyl-1,4-N-acetyl-D- glucosaminyldiphosphoundecaprenol + UDP  (cytosol)

4-aminophenol degradation
1. benzene-1,4-diol synthase, EC 3.5.4.-
   H2O + H+ + p-Aminophenol <-> NH3 + Quinol  (cytosol)

nitrate reduction I (denitrification)
1. Trans-Rxn0-239.Cp
   Nitrite [extracellular] + Nitrate [extracellular] <-> Nitrite [cytosol] + Nitrate [cytosol]

hydrogen production I
1. bifurcating [FeFe] hydrogenase, EC 1.12.1.4
   NAD + 2 H2 + 2 Oxidized-ferredoxins <-> NADH + 3 H+ + 2 Reduced-ferredoxins  (cytosol)

archaetidylserine and archaetidylethanolamine biosynthesis
1. rxn46348_c, EC 1.3.1.101
   (2S)-2,3-bis{[(3R,7R,11R)-3,7,11,15-tetramethylhexadecyl]oxy}propyl phosphate + 8 NAD(P)+ <-> 2,3-Bis-O-(geranylgeranyl)glycerol 1-phosphate + 8 H+ + 8 NADH-P-OR-NOP  (cytosol)
2. rxn45744_c
   16 Oxidized-ferredoxins + (2S)-2,3-bis{[(3R,7R,11R)-3,7,11,15-tetramethylhexadecyl]oxy}propyl phosphate <-> 16 H+ + 2,3-Bis-O-(geranylgeranyl)glycerol 1-phosphate + 16 Reduced-ferredoxins  (cytosol)